Carbohydrate-active enzymes of one genome, by CAZy family (locus or protein name [GenBank protein]).
Glycoside Hydrolases (GH) in 13 proteins; GlycosylTransferases (GT) in 11 proteins; Carbohydrate Esterases (CE) in 2 proteins; Carbohydrate-Binding Modules (CBM) in 5 proteins

GH13
  ACR72X_00380 [XXH58119.1]
  ACR72X_02200 [XXH58419.1]
  ACR72X_03535 (PulA) [XXH57525.1]
  ACR72X_03560 (PulA) [XXH57529.1]
GH23
  ACR72X_04265 [XXH57661.1]
GH25
  ACR72X_05285 [XXH57838.1]
GH31
  ACR72X_01135 [XXH58222.1]
GH31+CBM32
  ACR72X_06035 [XXH57985.1]
GH65
  ACR72X_00390 [XXH58121.1]
GH73
  ACR72X_05290 [XXH57839.1]
  ACR72X_04830 [XXH57759.1]
GT2
  ACR72X_06150 [XXH58004.1]
GT4
  ACR72X_00945 [XXH58196.1]
  ACR72X_04870 [XXH57766.1]
  ACR72X_00940 [XXH58195.1]
GT26
  ACR72X_04875 [XXH57767.1]
GT28
  ACR72X_04110 (MurG) [XXH57634.1]
GT32
  ACR72X_04865 [XXH57765.1]
GT51
  ACR72X_01160 [XXH58227.1]
  ACR72X_03245 [XXH58603.1]
GT119
  ACR72X_02845 [XXH58527.1]
  ACR72X_04335 [XXH57673.1]
CE9
  ACR72X_06030 (NagA) [XXH57984.1]
  ACR72X_01320 (NagA) [XXH58256.1]
CBM34+GH13
  ACR72X_00385 [XXH58120.1]
CBM41+CBM41+GH13
  ACR72X_01230 (PulA) [XXH58239.1]
CBM51+CBM32
  ACR72X_05630 [XXH57905.1]

This is Lactobacillus iners NVM041S27.